Organism: Devosia limi DSM 17137. Proteins placed by automatic annotation (unreviewed entries).

Other members. Genes: VW29_05875 (A0A0F5LU54)

Pathway: osmoregulated periplasmic glucan (OPG) biosynthesis (glycan metabolism) in Devosia limi DSM 17137.
